[NiFe] hydrogenase maturation in Spirosoma linguale DSM 74

Class: Protein modification. Proteins placed by automatic annotation (unreviewed entries).

Member. Genes: Slin_3880 (D2QHS1)
  C-terminal L-cysteinyl-[HypE protein] + carbamoyl phosphate + ATP + H2O = C-terminal S-carboxamide-L-cysteinyl-[HypE protein] + AMP + phosphate + diphosphate + H(+) [RHEA:55636]
